Phosphatidylinositol phosphate biosynthesis in Cervus elaphus hippelaphus

Class: Phospholipid metabolism. Proteins placed by automatic annotation (unreviewed entries).

Member: phosphatidylinositol-4,5-bisphosphate 3-kinase (EC 2.7.1.153). Genes: Celaphus_00011991 (A0A212CLH3), Celaphus_00010975 (A0A212CR17)
  a 1,2-diacyl-sn-glycero-3-phospho-(1D-myo-inositol-4,5-bisphosphate) + ATP = a 1,2-diacyl-sn-glycero-3-phospho-(1D-myo-inositol-3,4,5-trisphosphate) + ADP + H(+) [RHEA:21292]
